One subsystem of SRR22360831_bin.6 (ParkinsonLab/Chicken_microbiome), a genome-scale metabolic model of Candidatus Gallimonas intestinigallinarum: 3 reactions and 1 gene.

1. O-acetyl-L-homoserine:methanethiol 3-amino-3-carboxypropyltransferase, EC 2.5.1.49
   MTTL + O-Acetyl-L-homoserine -> H+ + Acetate + L-Methionine  (cytosol)
   Genes: k141_21868_7140_8108

2. O-acetyl-L-homoserine:hydrogen sulfide S-(3-amino-3-carboxypropyl)transferase, EC 2.5.1.49
   O-Acetyl-L-homoserine + H2S -> Acetate + Homocysteine  (cytosol)
   Genes: k141_21868_7140_8108

3. O3-acetyl-L-serine:thiosulfate 2-amino-2-carboxyethyltransferase (reducing, L-cysteine-forming), EC 2.5.1.49
   H2S2O3 + O-Acetyl-L-serine + trdrd -> H+ + Acetate + L-Cysteine + Sulfite + trdox  (cytosol)
   Genes: k141_21868_7140_8108

Subsystem: S-methyl-5-thio-alpha-D-ribose 1-phosphate degradation III